Glycine biosynthesis in Planococcus maitriensis

Class: Amino-acid biosynthesis. Proteins placed by automatic annotation (unreviewed entries).

Sub-pathway: glycine from L-serine
Step 1 of 1: glycine hydroxymethyltransferase (EC 2.1.2.1). Genes: glyA (DP119_02300, A0A365KB04)
  (6R)-5,10-methylene-5,6,7,8-tetrahydrofolate + glycine + H2O = (6S)-5,6,7,8-tetrahydrofolate + L-serine [RHEA:15481]
